# Phenylalanine, tyrosine and tryptophan biosynthesis - Acidisarcina polymorpha
KEGG pathway abas00400
Organism: Acidisarcina polymorpha (Prokaryotes > Bacteria > Acidobacteriota > Acidisarcina)
Genes are placed on KEGG's reference pathway by orthology. The organism may not use every step.
Class: Metabolism > Amino acid metabolism

Shikimate pathway, phosphoenolpyruvate + erythrose-4P => chorismate (module M00022, complete in this genome):
Step 1: Phosphoenolpyruvate + D-Erythrose 4-phosphate => 2-Dehydro-3-deoxy-D-arabino-heptonate 7-phosphate. Phosphoenolpyruvate + D-Erythrose 4-phosphate + H2O <=> 2-Dehydro-3-deoxy-D-arabino-heptonate 7-phosphate + Orthophosphate (R01826, EC 2.5.1.54). Catalysed by 3-deoxy-7-phosphoheptulonate synthase: ACPOL_2013, ACPOL_4861.
Step 2: 2-Dehydro-3-deoxy-D-arabino-heptonate 7-phosphate => 3-Dehydroquinate. 2-Dehydro-3-deoxy-D-arabino-heptonate 7-phosphate <=> 3-Dehydroquinate + Orthophosphate (R03083, EC 4.2.3.4). Catalysed by 3-dehydroquinate synthase: ACPOL_2028.
Step 3: 3-Dehydroquinate <=> 3-Dehydroshikimate. 3-Dehydroquinate <=> 3-Dehydroshikimate + H2O (R03084, EC 4.2.1.10). Catalysed by 3-dehydroquinate dehydratase / shikimate dehydrogenase: ACPOL_1356.
Step 4: 3-Dehydroshikimate <=> Shikimate. Shikimate + NADP+ <=> 3-Dehydroshikimate + NADPH + H+ (R02413, EC 1.1.1.25). Catalysed by 3-dehydroquinate dehydratase / shikimate dehydrogenase: ACPOL_1356.
Step 5: Shikimate => Shikimate 3-phosphate. ATP + Shikimate <=> ADP + Shikimate 3-phosphate (R02412, EC 2.7.1.71). Catalysed by shikimate kinase: ACPOL_5949.
Step 6: Shikimate 3-phosphate <=> 5-O-(1-Carboxyvinyl)-3-phosphoshikimate. Phosphoenolpyruvate + Shikimate 3-phosphate <=> Orthophosphate + 5-O-(1-Carboxyvinyl)-3-phosphoshikimate (R03460, EC 2.5.1.19). Catalysed by 3-phosphoshikimate 1-carboxyvinyltransferase: ACPOL_5180.
Step 7: 5-O-(1-Carboxyvinyl)-3-phosphoshikimate => Chorismate. 5-O-(1-Carboxyvinyl)-3-phosphoshikimate <=> Chorismate + Orthophosphate (R01714, EC 4.2.3.5). Catalysed by chorismate synthase: ACPOL_2173.

Tryptophan biosynthesis, chorismate => tryptophan (module M00023, partly present):
Step 1: Chorismate => Anthranilate. Chorismate + Ammonia <=> Anthranilate + Pyruvate + H2O (R00985, EC 4.1.3.27). Catalysed by anthranilate synthase component I: ACPOL_5262. Alternatively: Chorismate + L-Glutamine <=> Anthranilate + Pyruvate + L-Glutamate (R00986, EC 4.1.3.27). Catalysed by anthranilate synthase component I: ACPOL_5262.
Step 2: Anthranilate <=> N-(5-Phospho-D-ribosyl)anthranilate. N-(5-Phospho-D-ribosyl)anthranilate + Diphosphate <=> Anthranilate + 5-Phospho-alpha-D-ribose 1-diphosphate (R01073, EC 2.4.2.18). Catalysed by anthranilate phosphoribosyltransferase: ACPOL_3611.
Step 3: N-(5-Phospho-D-ribosyl)anthranilate <=> 1-(2-Carboxyphenylamino)-1-deoxy-D-ribulose 5-phosphate (R03509, EC 5.3.1.24). Catalysed by phosphoribosylanthranilate isomerase: ACPOL_2017.
Step 4: 1-(2-Carboxyphenylamino)-1-deoxy-D-ribulose 5-phosphate <=> Indoleglycerol phosphate. 1-(2-Carboxyphenylamino)-1-deoxy-D-ribulose 5-phosphate <=> Indoleglycerol phosphate + CO2 + H2O (R03508, EC 4.1.1.48). Catalysed by indole-3-glycerol phosphate synthase: ACPOL_2019.
Step 5: Indoleglycerol phosphate <=> L-Tryptophan. L-Serine + Indoleglycerol phosphate <=> L-Tryptophan + D-Glyceraldehyde 3-phosphate + H2O (R02722, EC 4.2.1.20). Catalysed by tryptophan synthase alpha chain: ACPOL_2015; tryptophan synthase beta chain: ACPOL_2016.

Phenylalanine biosynthesis, chorismate => phenylpyruvate => phenylalanine (module M00024, partly present):
Step 1: Chorismate <=> Prephenate (R01715, EC 5.4.99.5). Catalysed by chorismate mutase: ACPOL_2578, ACPOL_2014.
Step 2: Prephenate => Phenylpyruvate. Prephenate <=> Phenylpyruvate + H2O + CO2 (R01373, EC 4.2.1.51). Catalysed by prephenate dehydratase: ACPOL_5938.
Step 3: Phenylpyruvate <=> L-Phenylalanine. L-Phenylalanine + 2-Oxoglutarate <=> Phenylpyruvate + L-Glutamate (R00694, EC 2.6.1.1, 2.6.1.9). Catalysed by aspartate aminotransferase: ACPOL_6121, ACPOL_1072; histidinol-phosphate aminotransferase: ACPOL_6128, ACPOL_3940.

Tyrosine biosynthesis, chorismate => HPP => tyrosine (module M00025, partly present):
Step 1: Chorismate <=> Prephenate. Reaction R01715 (ACPOL_2578, ACPOL_2014), as in step 1 of module M00024.
Step 2: Prephenate <=> 3-(4-Hydroxyphenyl)pyruvate. Prephenate + NAD+ <=> 3-(4-Hydroxyphenyl)pyruvate + CO2 + NADH + H+ (R01728, EC 1.3.1.12). Catalysed by prephenate dehydrogenase: ACPOL_2012.
Step 3: 3-(4-Hydroxyphenyl)pyruvate <=> L-Tyrosine. L-Tyrosine + 2-Oxoglutarate <=> 3-(4-Hydroxyphenyl)pyruvate + L-Glutamate (R00734, EC 2.6.1.1, 2.6.1.9). Catalysed by aspartate aminotransferase: ACPOL_6121, ACPOL_1072; histidinol-phosphate aminotransferase: ACPOL_6128, ACPOL_3940.

Further reactions:
* L-Arogenate => L-Phenylalanine. L-Arogenate <=> L-Phenylalanine + H2O + CO2 (R00691, EC 4.2.1.51). Catalysed by prephenate dehydratase: ACPOL_5938.
* Indoleglycerol phosphate <=> Indole. Indoleglycerol phosphate <=> Indole + D-Glyceraldehyde 3-phosphate (R02340, EC 4.2.1.20). Catalysed by tryptophan synthase alpha chain: ACPOL_2015; tryptophan synthase beta chain: ACPOL_2016.
* Indole => L-Tryptophan. L-Serine + Indole <=> L-Tryptophan + H2O (R00674, EC 4.2.1.20). Catalysed by tryptophan synthase alpha chain: ACPOL_2015; tryptophan synthase beta chain: ACPOL_2016.
* L-Phenylalanine => L-Tyrosine. Tetrahydrobiopterin + L-Phenylalanine + Oxygen <=> Dihydrobiopterin + L-Tyrosine + H2O (R01795, EC 1.14.16.1). Catalysed by phenylalanine-4-hydroxylase: ACPOL_6655.

Modules complete in this genome:
* Shikimate pathway, phosphoenolpyruvate + erythrose-4P => chorismate (M00022)
